L-phenylalanine biosynthesis in Rhodoglobus vestalii

Class: Amino-acid biosynthesis. Proteins placed by automatic annotation (unreviewed entries).

Sub-pathway: phenylpyruvate from prephenate
Step 1 of 1: prephenate dehydratase (EC 4.2.1.51). Genes: FB472_1280 (A0A8H2PWZ9)
  prephenate + H(+) = 3-phenylpyruvate + CO2 + H2O [RHEA:21648]
